UMP biosynthesis via de novo pathway in Kluyvera cryocrescens

Class: Pyrimidine metabolism. Proteins placed by automatic annotation (unreviewed entries).

Sub-pathway: (S)-dihydroorotate from bicarbonate
Step 1 of 3: carbamoyl-phosphate synthase (glutamine-hydrolyzing) (EC 6.3.5.5); glutaminase (EC 3.5.1.2). Genes: carA (NCTC12993_04621, A0A485BGG2)
  hydrogencarbonate + L-glutamine + 2 ATP + H2O = carbamoyl phosphate + L-glutamate + 2 ADP + phosphate + 2 H(+) [RHEA:18633]
  L-glutamine + H2O = L-glutamate + NH4(+) [RHEA:15889]
Step 1 of 3: carbamoyl-phosphate synthase (glutamine-hydrolyzing) (EC 6.3.5.5); carbamoyl-phosphate synthase (ammonia) (EC 6.3.4.16). Genes: carB_2 (NCTC12993_04623, A0A485BGS9)
  hydrogencarbonate + L-glutamine + 2 ATP + H2O = carbamoyl phosphate + L-glutamate + 2 ADP + phosphate + 2 H(+) [RHEA:18633]
  hydrogencarbonate + NH4(+) + 2 ATP = carbamoyl phosphate + 2 ADP + phosphate + 2 H(+) [RHEA:18029]
Step 2 of 3: aspartate carbamoyltransferase (EC 2.1.3.2). Genes: pyrB (NCTC12993_04409, A0A2X3EAN3)
  carbamoyl phosphate + L-aspartate = N-carbamoyl-L-aspartate + phosphate + H(+) [RHEA:20013]
Step 3 of 3: dihydroorotase (EC 3.5.2.3). Genes: pyrC (NCTC12993_06194, A0A2X3DR75)
  (S)-dihydroorotate + H2O = N-carbamoyl-L-aspartate + H(+) [RHEA:24296]

Sub-pathway: orotate from (S)-dihydroorotate (quinone route)
Step 1 of 1: dihydroorotate dehydrogenase (quinone) (EC 1.3.5.2). Genes: pyrD (NCTC12993_07146, A0A2X3EKD6)
  (S)-dihydroorotate + a quinone = orotate + a quinol [RHEA:30187]

Sub-pathway: UMP from orotate
Step 1 of 2: orotate phosphoribosyltransferase (EC 2.4.2.10). Genes: pyrE (NCTC12993_01917, A0A2X3GA86)
  orotidine 5'-phosphate + diphosphate = orotate + 5-phospho-alpha-D-ribose 1-diphosphate [RHEA:10380]
Step 2 of 2: orotidine-5'-phosphate decarboxylase (EC 4.1.1.23). Genes: pyrF (NCTC12993_00134, A0A485A374)
  orotidine 5'-phosphate + H(+) = UMP + CO2 [RHEA:11596]
